One subsystem of EMBL GEMs Janthinobacterium agaricidamnosum NBRC 102515 DSM 9628, a genome-scale metabolic model of Janthinobacterium agaricidamnosum NBRC 102515 DSM 9628: 195 reactions and 108 genes (part 2 of 2).
The model file names no subsystems; reactions are grouped by the subsystem or pathway that their identifiers have in BiGG, VMH, KEGG or MetaCyc, so a group may be only a fragment of its pathway.

108. KDO(2)-lipid IV A transport via ABC system (periplasm)
   ATP [cytosol] + H2O [cytosol] + KDO(2)-lipid IV(A) [cytosol] -> ADP [cytosol] + H+ [cytosol] + Phosphate [cytosol] + KDO(2)-lipid IV(A) [periplasm]
   Genes: WP_038489215.1 or WP_081905463.1

109. L-alanyl-D-glutamate transport in via proton symport (periplasm)
   L-alanine-D-glutamate [periplasm] + H+ [periplasm] -> L-alanine-D-glutamate [cytosol] + H+ [cytosol]
   Genes: WP_038489395.1 or WP_038491674.1

110. L-alanyl-L-glutamate transport in via proton symport (periplasm)
   L-alanine-L-glutamate [periplasm] + H+ [periplasm] -> L-alanine-L-glutamate [cytosol] + H+ [cytosol]
   Genes: WP_038489395.1 or WP_038491674.1

111. L-cysteate transport via ABC system (periplasm)
   ATP [cytosol] + H2O [cytosol] + L-Cysteate [periplasm] -> ADP [cytosol] + H+ [cytosol] + Phosphate [cytosol] + L-Cysteate [cytosol]
   Genes: WP_038488834.1 and WP_038488946.1 and WP_038494554.1

112. L-leucine transport via ABC system (periplasm)
   ATP [cytosol] + H2O [cytosol] + L-Leucine [periplasm] -> ADP [cytosol] + H+ [cytosol] + L-Leucine [cytosol] + Phosphate [cytosol]
   Genes: (WP_038489456.1 and WP_038489574.1 and WP_038489577.1 and WP_038489580.1 and WP_038497634.1) or (WP_038489460.1 and WP_038489574.1 and WP_038489577.1 and WP_038497594.1 and WP_038497634.1)

113. L-lactate reversible transport via proton symport (periplasm)
   H+ [periplasm] + L-Lactate [periplasm] <-> H+ [cytosol] + L-Lactate [cytosol]
   Genes: WP_081905386.1

114. D-Malate transport via proton symport (2 H) (periplasm)
   2 H+ [periplasm] + D-Malate [periplasm] -> 2 H+ [cytosol] + D-Malate [cytosol]
   Genes: WP_038491244.1

115. Malate transport via proton symport (2 H) (periplasm)
   2 H+ [periplasm] + L-Malate [periplasm] -> 2 H+ [cytosol] + L-Malate [cytosol]
   Genes: WP_038491244.1

116. Maltose transport via ABC system (periplasm), EC 3.6.3.19
   ATP [cytosol] + H2O [cytosol] + Maltose [periplasm] -> ADP [cytosol] + H+ [cytosol] + Maltose [cytosol] + Phosphate [cytosol]

117. Maltohexaose transport via ABC system (periplasm)
   ATP [cytosol] + H2O [cytosol] + Maltohexaose [periplasm] -> ADP [cytosol] + H+ [cytosol] + Maltohexaose [cytosol] + Phosphate [cytosol]

118. Methanol reversible transport via diffusion (periplasm)
   Methanol [periplasm] <-> Methanol [cytosol]
   Genes: none (spontaneous)

119. L-methionine transport via ABC system (periplasm)
   ATP [cytosol] + H2O [cytosol] + L-Methionine [periplasm] -> ADP [cytosol] + H+ [cytosol] + L-Methionine [cytosol] + Phosphate [cytosol]
   Genes: (WP_038490959.1 and WP_038490960.1) or (WP_038490957.1 and WP_038490959.1 and WP_038490960.1)

120. Manganese (Mn+2) transport in via proton symport (periplasm)
   H+ [periplasm] + Mn2+ [periplasm] -> H+ [cytosol] + Mn2+ [cytosol]
   Genes: WP_038496574.1

121. Methanesulfonate transport via ABC system (periplasm)
   ATP [cytosol] + H2O [cytosol] + Methanesulfonate [periplasm] -> ADP [cytosol] + H+ [cytosol] + Methanesulfonate [cytosol] + Phosphate [cytosol]
   Genes: (WP_038488834.1 and WP_038488946.1 and WP_038494554.1) or (WP_038490797.1 and WP_038490954.1 and WP_051780500.1) or (WP_038490950.1 and WP_038490954.1 and WP_051780500.1) or (WP_038490954.1 and WP_051780460.1 and WP_051780500.1)

122. Nicotinic acid uptake (periplasm)
   Nicotinate [periplasm] -> Nicotinate [cytosol]

123. NMN permease (periplasm)
   NMN [periplasm] -> NMN [cytosol]
   Genes: WP_038493692.1 or WP_038496773.1

124. Oxaloacetate transport via proton symport 2 H  periplasm
   2 H+ [periplasm] + Oxaloacetate [periplasm] -> 2 H+ [cytosol] + Oxaloacetate [cytosol]
   Genes: WP_038490860.1 or WP_038491244.1

125. Orotate transport via proton symport (2 H) (periplasm)
   2 H+ [periplasm] + Orotate [periplasm] -> 2 H+ [cytosol] + Orotate [cytosol]
   Genes: WP_038491244.1

126. Oxalate:Formate antiporter (periplasm)
   Formate [cytosol] + Oxalate [periplasm] <-> Oxalate [cytosol] + Formate [periplasm]

127. Phosphatidate transport via ABC system (n-C12:0, periplasm)
   ATP [cytosol] + H2O [cytosol] + 1,2-didodecanoyl-sn-glycerol 3-phosphate [cytosol] -> ADP [cytosol] + H+ [cytosol] + Phosphate [cytosol] + 1,2-didodecanoyl-sn-glycerol 3-phosphate [periplasm]
   Genes: WP_038489215.1 or WP_081905463.1

128. Phosphatidate transport via ABC system (n-C14:0, periplasm)
   ATP [cytosol] + H2O [cytosol] + 1,2-ditetradecanoyl-sn-glycerol 3-phosphate [cytosol] -> ADP [cytosol] + H+ [cytosol] + Phosphate [cytosol] + 1,2-ditetradecanoyl-sn-glycerol 3-phosphate [periplasm]
   Genes: WP_038489215.1 or WP_081905463.1

129. Phosphatidate transport via ABC system (n-C14:1, periplasm)
   ATP [cytosol] + H2O [cytosol] + 1,2-ditetradec-7-enoyl-sn-glycerol 3-phosphate [cytosol] -> ADP [cytosol] + H+ [cytosol] + Phosphate [cytosol] + 1,2-ditetradec-7-enoyl-sn-glycerol 3-phosphate [periplasm]
   Genes: WP_038489215.1 or WP_081905463.1

130. Phosphatidate transport via ABC system (n-C16:0, periplasm)
   ATP [cytosol] + H2O [cytosol] + 1,2-dihexadecanoyl-sn-glycerol 3-phosphate [cytosol] -> ADP [cytosol] + H+ [cytosol] + Phosphate [cytosol] + 1,2-dihexadecanoyl-sn-glycerol 3-phosphate [periplasm]
   Genes: WP_038489215.1 or WP_081905463.1

131. Phosphatidate transport via ABC system (n-C16:1, periplasm)
   ATP [cytosol] + H2O [cytosol] + 1,2-dihexadec-9-enoyl-sn-glycerol 3-phosphate [cytosol] -> ADP [cytosol] + H+ [cytosol] + Phosphate [cytosol] + 1,2-dihexadec-9-enoyl-sn-glycerol 3-phosphate [periplasm]
   Genes: WP_038489215.1 or WP_081905463.1

132. Phosphatidate transport via ABC system (n-C18:0, periplasm)
   ATP [cytosol] + H2O [cytosol] + 1,2-dioctadecanoyl-sn-glycerol 3-phosphate [cytosol] -> ADP [cytosol] + H+ [cytosol] + Phosphate [cytosol] + 1,2-dioctadecanoyl-sn-glycerol 3-phosphate [periplasm]
   Genes: WP_038489215.1 or WP_081905463.1

133. Phosphatidate transport via ABC system (n-C18:1, periplasm)
   ATP [cytosol] + H2O [cytosol] + 1,2-dioctadec-11-enoyl-sn-glycerol 3-phosphate [cytosol] -> ADP [cytosol] + H+ [cytosol] + Phosphate [cytosol] + 1,2-dioctadec-11-enoyl-sn-glycerol 3-phosphate [periplasm]
   Genes: WP_038489215.1 or WP_081905463.1

134. Phenylacetic acid transport via sodium symport MSF
   Sodium [periplasm] + Phenylacetic acid [periplasm] <-> Sodium [cytosol] + Phenylacetic acid [cytosol]

135. Phosphatidylethanolamine transport via ABC system (n-C12:0, periplasm)
   ATP [cytosol] + H2O [cytosol] + Phosphatidylethanolamine (didodecanoyl, n-C12:0) [cytosol] -> ADP [cytosol] + H+ [cytosol] + Phosphate [cytosol] + Phosphatidylethanolamine (didodecanoyl, n-C12:0) [periplasm]
   Genes: WP_038489215.1 or WP_081905463.1

136. Phosphatidylethanolamine transport via ABC system (n-C14:0, periplasm)
   ATP [cytosol] + H2O [cytosol] + Phosphatidylethanolamine (ditetradecanoyl, n-C14:0) [cytosol] -> ADP [cytosol] + H+ [cytosol] + Phosphate [cytosol] + Phosphatidylethanolamine (ditetradecanoyl, n-C14:0) [periplasm]
   Genes: WP_038489215.1 or WP_081905463.1

137. Phosphatidylethanolamine transport via ABC system (n-C14:1, periplasm)
   ATP [cytosol] + H2O [cytosol] + Phosphatidylethanolamine (ditetradec-7-enoyl, n-C14:1) [cytosol] -> ADP [cytosol] + H+ [cytosol] + Phosphate [cytosol] + Phosphatidylethanolamine (ditetradec-7-enoyl, n-C14:1) [periplasm]
   Genes: WP_038489215.1 or WP_081905463.1

138. Phosphatidylethanolamine transport via ABC system (n-C16:0, periplasm)
   ATP [cytosol] + H2O [cytosol] + Phosphatidylethanolamine (dihexadecanoyl, n-C16:0) [cytosol] -> ADP [cytosol] + H+ [cytosol] + Phosphate [cytosol] + Phosphatidylethanolamine (dihexadecanoyl, n-C16:0) [periplasm]
   Genes: WP_038489215.1 or WP_081905463.1

139. Phosphatidylethanolamine transport via ABC system (n-C16:1, periplasm)
   ATP [cytosol] + H2O [cytosol] + Phosphatidylethanolamine (dihexadec-9enoyl, n-C16:1) [cytosol] -> ADP [cytosol] + H+ [cytosol] + Phosphate [cytosol] + Phosphatidylethanolamine (dihexadec-9enoyl, n-C16:1) [periplasm]
   Genes: WP_038489215.1 or WP_081905463.1

140. Phosphatidylethanolamine transport via ABC system (n-C18:0, periplasm)
   ATP [cytosol] + H2O [cytosol] + Phosphatidylethanolamine (dioctadecanoyl, n-C18:0) [cytosol] -> ADP [cytosol] + H+ [cytosol] + Phosphate [cytosol] + Phosphatidylethanolamine (dioctadecanoyl, n-C18:0) [periplasm]
   Genes: WP_038489215.1 or WP_081905463.1

141. Phosphatidylethanolamine transport via ABC system (n-C18:1, periplasm)
   ATP [cytosol] + H2O [cytosol] + Phosphatidylethanolamine (dioctadec-11-enoyl, n-C18:1) [cytosol] -> ADP [cytosol] + H+ [cytosol] + Phosphate [cytosol] + Phosphatidylethanolamine (dioctadec-11-enoyl, n-C18:1) [periplasm]
   Genes: WP_038489215.1 or WP_081905463.1

142. Phosphatidylglycerol transport via ABC system (n-C12:0, periplasm)
   ATP [cytosol] + H2O [cytosol] + Phosphatidylglycerol (didodecanoyl, n-C12:0) [cytosol] -> ADP [cytosol] + H+ [cytosol] + Phosphate [cytosol] + Phosphatidylglycerol (didodecanoyl, n-C12:0) [periplasm]
   Genes: WP_038489215.1 or WP_081905463.1

143. Phosphatidylglycerol transport via ABC system (n-C14:0, periplasm)
   ATP [cytosol] + H2O [cytosol] + Phosphatidylglycerol (ditetradecanoyl, n-C14:0) [cytosol] -> ADP [cytosol] + H+ [cytosol] + Phosphate [cytosol] + Phosphatidylglycerol (ditetradecanoyl, n-C14:0) [periplasm]
   Genes: WP_038489215.1 or WP_081905463.1

144. Phosphatidylglycerol transport via ABC system (n-C14:1, periplasm)
   ATP [cytosol] + H2O [cytosol] + Phosphatidylglycerol (ditetradec-7-enoyl, n-C14:1) [cytosol] -> ADP [cytosol] + H+ [cytosol] + Phosphate [cytosol] + Phosphatidylglycerol (ditetradec-7-enoyl, n-C14:1) [periplasm]
   Genes: WP_038489215.1 or WP_081905463.1

145. Phosphatidylglycerol transport via ABC system (n-C16:0, periplasm)
   ATP [cytosol] + H2O [cytosol] + Phosphatidylglycerol (dihexadecanoyl, n-C16:0) [cytosol] -> ADP [cytosol] + H+ [cytosol] + Phosphate [cytosol] + Phosphatidylglycerol (dihexadecanoyl, n-C16:0) [periplasm]
   Genes: WP_038489215.1 or WP_081905463.1

146. Phosphatidylglycerol transport via ABC system (n-C16:1, periplasm)
   ATP [cytosol] + H2O [cytosol] + Phosphatidylglycerol (dihexadec-9-enoyl, n-C16:1) [cytosol] -> ADP [cytosol] + H+ [cytosol] + Phosphate [cytosol] + Phosphatidylglycerol (dihexadec-9-enoyl, n-C16:1) [periplasm]
   Genes: WP_038489215.1 or WP_081905463.1

147. Phosphatidylglycerol transport via ABC system (n-C18:0, periplasm)
   ATP [cytosol] + H2O [cytosol] + Phosphatidylglycerol (dioctadecanoyl, n-C18:0) [cytosol] -> ADP [cytosol] + H+ [cytosol] + Phosphate [cytosol] + Phosphatidylglycerol (dioctadecanoyl, n-C18:0) [periplasm]
   Genes: WP_038489215.1 or WP_081905463.1

148. Phosphatidylglycerol transport via ABC system (n-C18:1, periplasm)
   ATP [cytosol] + H2O [cytosol] + Phosphatidylglycerol (dioctadec-11-enoyl, n-C18:1) [cytosol] -> ADP [cytosol] + H+ [cytosol] + Phosphate [cytosol] + Phosphatidylglycerol (dioctadec-11-enoyl, n-C18:1) [periplasm]
   Genes: WP_038489215.1 or WP_081905463.1

149. Phosphatidylglycerophosphate transport via ABC system (n-C12:0, periplasm)
   ATP [cytosol] + H2O [cytosol] + Phosphatidylglycerophosphate (didodecanoyl, n-C12:0) [cytosol] -> ADP [cytosol] + H+ [cytosol] + Phosphate [cytosol] + Phosphatidylglycerophosphate (didodecanoyl, n-C12:0) [periplasm]
   Genes: WP_038489215.1 or WP_081905463.1

150. Phosphatidylglycerophosphate transport via ABC system (n-C14:0, periplasm)
   ATP [cytosol] + H2O [cytosol] + Phosphatidylglycerophosphate (ditetradecanoyl, n-C14:0) [cytosol] -> ADP [cytosol] + H+ [cytosol] + Phosphate [cytosol] + Phosphatidylglycerophosphate (ditetradecanoyl, n-C14:0) [periplasm]
   Genes: WP_038489215.1 or WP_081905463.1

151. Phosphatidylglycerophosphate transport via ABC system (n-C14:1, periplasm)
   ATP [cytosol] + H2O [cytosol] + Phosphatidylglycerophosphate (ditetradec-7-enoyl, n-C14:1) [cytosol] -> ADP [cytosol] + H+ [cytosol] + Phosphate [cytosol] + Phosphatidylglycerophosphate (ditetradec-7-enoyl, n-C14:1) [periplasm]
   Genes: WP_038489215.1 or WP_081905463.1

152. Phosphatidylglycerophosphate transport via ABC system (n-C16:0, periplasm)
   ATP [cytosol] + H2O [cytosol] + Phosphatidylglycerophosphate (dihexadecanoyl, n-C16:0) [cytosol] -> ADP [cytosol] + H+ [cytosol] + Phosphate [cytosol] + Phosphatidylglycerophosphate (dihexadecanoyl, n-C16:0) [periplasm]
   Genes: WP_038489215.1 or WP_081905463.1

153. Phosphatidylglycerophosphate transport via ABC system (n-C16:1, periplasm)
   ATP [cytosol] + H2O [cytosol] + Phosphatidylglycerophosphate (dihexadec-9-enoyl, n-C16:1) [cytosol] -> ADP [cytosol] + H+ [cytosol] + Phosphate [cytosol] + Phosphatidylglycerophosphate (dihexadec-9-enoyl, n-C16:1) [periplasm]
   Genes: WP_038489215.1 or WP_081905463.1

154. Phosphatidylglycerophosphate transport via ABC system (n-C18:0, periplasm)
   ATP [cytosol] + H2O [cytosol] + Phosphatidylglycerophosphate (dioctadecanoyl, n-C18:0) [cytosol] -> ADP [cytosol] + H+ [cytosol] + Phosphate [cytosol] + Phosphatidylglycerophosphate (dioctadecanoyl, n-C18:0) [periplasm]
   Genes: WP_038489215.1 or WP_081905463.1

155. Phosphatidylglycerophosphate transport via ABC system (n-C18:1, periplasm)
   ATP [cytosol] + H2O [cytosol] + Phosphatidylglycerophosphate (dioctadec-11-enoyl, n-C18:1) [cytosol] -> ADP [cytosol] + H+ [cytosol] + Phosphate [cytosol] + Phosphatidylglycerophosphate (dioctadec-11-enoyl, n-C18:1) [periplasm]
   Genes: WP_038489215.1 or WP_081905463.1

156. L-phenylalanine reversible transport via proton symport (periplasm)
   H+ [periplasm] + L-Phenylalanine [periplasm] <-> H+ [cytosol] + L-Phenylalanine [cytosol]
   Genes: WP_038497678.1 or WP_038499745.1

157. Inorganic diphosphatase (one proton translocation) (periplasm), EC 3.6.1.1
   H2O [cytosol] + Diphosphate [cytosol] -> 2 Phosphate [cytosol] + H+ [periplasm]
   Genes: WP_051781111.1

158. H+/Propionate symporter (periplasm)
   H+ [periplasm] + Propionate (n-C3:0) [periplasm] -> H+ [cytosol] + Propionate (n-C3:0) [cytosol]
   Genes: WP_038488401.1

159. Na+/Propionate symporter (periplasm)
   Sodium [periplasm] + Propionate (n-C3:0) [periplasm] -> Sodium [cytosol] + Propionate (n-C3:0) [cytosol]
   Genes: WP_038488401.1

160. L-proline transport via ABC system (periplasm)
   ATP [cytosol] + H2O [cytosol] + L-Proline [periplasm] -> ADP [cytosol] + H+ [cytosol] + Phosphate [cytosol] + L-Proline [cytosol]
   Genes: WP_038495863.1 and WP_038495866.1 and WP_081905509.1

161. L-proline reversible transport via proton symport (periplasm)
   H+ [periplasm] + L-Proline [periplasm] <-> H+ [cytosol] + L-Proline [cytosol]
   Genes: WP_038492167.1

162. L-Prolinylglycine (Pro-Gly) transport via ABC system (periplasm)
   ATP [cytosol] + H2O [cytosol] + L-Prolinylglycine [periplasm] -> ADP [cytosol] + H+ [cytosol] + Phosphate [cytosol] + L-Prolinylglycine [cytosol]

163. Putrescine transport via ABC system (periplasm), EC 3.6.3.31
   ATP [cytosol] + H2O [cytosol] + Putrescine [periplasm] -> ADP [cytosol] + H+ [cytosol] + Phosphate [cytosol] + Putrescine [cytosol]
   Genes: WP_038488150.1 or (WP_038488364.1 and WP_038488367.1 and WP_038488370.1 and WP_081905218.1) or (WP_038488367.1 and WP_038488370.1 and WP_038490523.1 and WP_081905218.1)

164. Pyridoxamine import
   Pyridoxamine [periplasm] -> Pyridoxamine [cytosol]

165. Pyridoxine import
   Pyridoxine [periplasm] -> Pyridoxine [cytosol]

166. Pyruvate transport via sodium symport
   Sodium [periplasm] + Pyruvate [periplasm] -> Sodium [cytosol] + Pyruvate [cytosol]
   Genes: WP_038488401.1

167. D-ribose transport via ABC system (periplasm), EC 3.6.3.17
   ATP [cytosol] + H2O [cytosol] + D-Ribose [periplasm] -> ADP [cytosol] + H+ [cytosol] + Phosphate [cytosol] + D-Ribose [cytosol]
   Genes: WP_061301646.1 or (WP_038496016.1 and WP_038497409.1 and WP_038498548.1) or (WP_038487539.1 and WP_038487543.1 and WP_038487552.1 and WP_038498196.1)

168. Salmochelin S4 transport via ABC system periplasm
   ATP [cytosol] + H2O [cytosol] + Salmochelin-S4 [cytosol] -> ADP [cytosol] + H+ [cytosol] + Phosphate [cytosol] + Salmochelin-S4 [periplasm]
   Genes: WP_038489378.1 or WP_038496901.1

169. D-sorbitol transport via PEP:Pyr PTS (periplasm)
   Phosphoenolpyruvate [cytosol] + D-Sorbitol [periplasm] -> Pyruvate [cytosol] + D-Sorbitol 6-phosphate [cytosol]

170. Shikimate transport in via proton symport (periplasm)
   H+ [periplasm] + Shikimate [periplasm] -> H+ [cytosol] + Shikimate [cytosol]
   Genes: WP_038495938.1

171. Sulfite transport via ABC system (periplasm)
   ATP [cytosol] + H2O [cytosol] + Sulfite [periplasm] -> ADP [cytosol] + H+ [cytosol] + Phosphate [cytosol] + Sulfite [cytosol]
   Genes: WP_038489601.1 and WP_038489613.1 and WP_038489615.1 and WP_038489618.1

172. Spermidine transport out via proton antiport (periplasm)
   Spermidine [cytosol] + H+ [periplasm] -> H+ [cytosol] + Spermidine [periplasm]
   Genes: WP_038493037.1 and WP_038499780.1

173. Succinate transport via proton symport (2 H) (periplasm)
   2 H+ [periplasm] + Succinate [periplasm] -> 2 H+ [cytosol] + Succinate [cytosol]
   Genes: WP_038491244.1

174. Sucrose transport via PEP:Pyr  (periplasm)
   Phosphoenolpyruvate [cytosol] + Sucrose [periplasm] -> Pyruvate [cytosol] + Sucrose 6-phosphate [cytosol]

175. Sulfoacetate transport via ABC system (periplasm)
   ATP [cytosol] + H2O [cytosol] + Sulfoacetate [periplasm] -> ADP [cytosol] + H+ [cytosol] + Phosphate [cytosol] + Sulfoacetate [cytosol]
   Genes: (WP_038488834.1 and WP_038488946.1 and WP_038494554.1) or (WP_038490797.1 and WP_038490954.1 and WP_051780500.1) or (WP_038490954.1 and WP_051780460.1 and WP_051780500.1)

176. D Tartrate facilitated transport periplasm
   D-tartrate [periplasm] <-> D-tartrate [cytosol]

177. Taurine transport via ABC system (periplasm), EC 3.6.3.36
   ATP [cytosol] + H2O [cytosol] + Taurine [periplasm] -> ADP [cytosol] + H+ [cytosol] + Phosphate [cytosol] + Taurine [cytosol]
   Genes: (WP_038488834.1 and WP_038488946.1 and WP_038494554.1) or (WP_038490950.1 and WP_038490954.1 and WP_051780500.1)

178. Trehalose transport via PEP:Pyr PTS (periplasm), EC 2.7.1.69
   Phosphoenolpyruvate [cytosol] + Trehalose [periplasm] -> Pyruvate [cytosol] + Alpha,alpha'-Trehalose 6-phosphate [cytosol]

179. L-tryptophan reversible transport via proton symport (periplasm)
   H+ [periplasm] + L-Tryptophan [periplasm] <-> H+ [cytosol] + L-Tryptophan [cytosol]
   Genes: WP_038499745.1

180. L-tyrosine reversible transport via proton symport (periplasm)
   H+ [periplasm] + L-Tyrosine [periplasm] <-> H+ [cytosol] + L-Tyrosine [cytosol]
   Genes: WP_038497678.1 or WP_038499745.1

181. UHBZ1t LPAREN pp RPAREN
   H+ [periplasm] + 4-Hydroxybenzoate [periplasm] <-> 4-Hydroxybenzoate [cytosol] + H+ [cytosol]
   Genes: WP_038487903.1

182. L-valine transport via ABC system (periplasm)
   ATP [cytosol] + H2O [cytosol] + L-Valine [periplasm] -> ADP [cytosol] + H+ [cytosol] + Phosphate [cytosol] + L-Valine [cytosol]
   Genes: (WP_038489456.1 and WP_038489574.1 and WP_038489577.1 and WP_038489580.1 and WP_038497634.1) or (WP_038489460.1 and WP_038489574.1 and WP_038489577.1 and WP_038497594.1 and WP_038497634.1)

183. D-xylose transport in via proton symport (periplasm)
   H+ [periplasm] + D-Xylose [periplasm] -> H+ [cytosol] + D-Xylose [cytosol]

184. Lysine/Cadaverine antiporter (periplasm)
   1,5-Diaminopentane [cytosol] + H+ [periplasm] + L-Lysine [periplasm] -> H+ [cytosol] + L-Lysine [cytosol] + 1,5-Diaminopentane [periplasm]

185. L-lysine transport out via proton antiport (cytoplasm to periplasm)
   L-Lysine [cytosol] + H+ [periplasm] -> H+ [cytosol] + L-Lysine [periplasm]
   Genes: WP_038490905.1 or WP_038499194.1

186. Chromate transport via ABC system (periplasm)
   ATP [cytosol] + H2O [cytosol] + Chromate [periplasm] -> ADP [cytosol] + H+ [cytosol] + Phosphate [cytosol] + Chromate [cytosol]
   Genes: WP_038489601.1 and WP_038489613.1 and WP_038489615.1 and WP_038489618.1

187. Chromate transport out via proton antiport (cytoplasm to periplasm)
   H+ [periplasm] + Chromate [cytosol] -> H+ [cytosol] + Chromate [periplasm]
   Genes: WP_038490996.1 and WP_051780514.1

188. Glutathione export via ABC system (cytoplasm to periplasm)
   ATP [cytosol] + Reduced glutathione [cytosol] + H2O [cytosol] -> ADP [cytosol] + H+ [cytosol] + Phosphate [cytosol] + Reduced glutathione [periplasm]
   Genes: WP_051780327.1

189. Reduced glutathione via ABC system (periplasm)
   ATP [cytosol] + H2O [cytosol] + Reduced glutathione [periplasm] -> ADP [cytosol] + Reduced glutathione [cytosol] + H+ [cytosol] + Phosphate [cytosol]
   Genes: WP_038494819.1 and WP_038498172.1 and WP_081905474.1 and WP_081905506.1

190. Lactose transport via proton aniport (periplasm)
   Lactose [cytosol] + H+ [periplasm] -> H+ [cytosol] + Lactose [periplasm]
   Genes: WP_038491722.1 or WP_038494466.1

191. Lactose transport via proton symport (periplasm)
   H+ [periplasm] + Lactose [periplasm] <-> H+ [cytosol] + Lactose [cytosol]

192. Melibiose transport in via symport (periplasm)
   H+ [periplasm] + Melibiose [periplasm] -> H+ [cytosol] + Melibiose [cytosol]

193. Melibiose transport in via antiport (periplasm)
   Melibiose [cytosol] + H+ [periplasm] -> H+ [cytosol] + Melibiose [periplasm]
   Genes: WP_038491722.1 or WP_038494466.1

194. L-threonine transport via ABC system (periplasm)
   ATP [cytosol] + H2O [cytosol] + L-Threonine [periplasm] -> ADP [cytosol] + H+ [cytosol] + Phosphate [cytosol] + L-Threonine [cytosol]
   Genes: WP_038489456.1 and WP_038489574.1 and WP_038489577.1 and WP_038489580.1 and WP_038497634.1

195. L-threonine efflux transport via proton antiport (periplasm)
   L-Threonine [cytosol] + H+ [periplasm] -> H+ [cytosol] + L-Threonine [periplasm]
   Genes: WP_038490860.1

Subsystem: Transport, Inner Membrane